Pathway: Pinene, camphor and geraniol degradation - Pseudomonas graminis
KEGG pathway pgg00907
Organism: Pseudomonas graminis (Prokaryotes > Bacteria > other Gammaproteobacteria > Pseudomonas)
The steps and any description are KEGG's general ones. This genome's genes are matched to them by orthology.
Class: Metabolism > Metabolism of terpenoids and polyketides

[Reactions]
- 3-Hydroxy-3-(4-methylpent-3-en-1-yl)glutaryl-CoA => 7-Methyl-3-oxo-6-octenoyl-CoA. 3-Hydroxy-3-(4-methylpent-3-en-1-yl)glutaryl-CoA <=> 7-Methyl-3-oxo-6-octenoyl-CoA + Acetate (R08090, EC 4.1.3.4). Catalysed by hydroxymethylglutaryl-CoA lyase: FX982_04044.
- 7-Methyl-3-oxo-6-octenoyl-CoA => 5-Methylhex-4-enoyl-CoA. 7-Methyl-3-oxo-6-octenoyl-CoA + CoA <=> 5-Methylhex-4-enoyl-CoA + Acetyl-CoA (R08091, EC 2.3.1.16). Catalysed by acetyl-CoA acyltransferase: FX982_04581.
- (2E)-5-Methylhexa-2,4-dienoyl-CoA => 3-Hydroxy-5-methylhex-4-enoyl-CoA. (2E)-5-Methylhexa-2,4-dienoyl-CoA + H2O <=> 3-Hydroxy-5-methylhex-4-enoyl-CoA (R08093, EC 4.2.1.17). Catalysed by enoyl-CoA hydratase: FX982_04073; 3-hydroxyacyl-CoA dehydrogenase / enoyl-CoA hydratase / 3-hydroxybutyryl-CoA epimerase: FX982_03181; 3-hydroxyacyl-CoA dehydrogenase / enoyl-CoA hydratase / 3-hydroxybutyryl-CoA epimerase / enoyl-CoA isomerase: FX982_04582.
- 3-Hydroxy-5-methylhex-4-enoyl-CoA => 5-Methyl-3-oxo-4-hexenoyl-CoA. 3-Hydroxy-5-methylhex-4-enoyl-CoA + NAD+ <=> 5-Methyl-3-oxo-4-hexenoyl-CoA + NADH + H+ (R08094, EC 1.1.1.35). Catalysed by 3-hydroxyacyl-CoA dehydrogenase / enoyl-CoA hydratase / 3-hydroxybutyryl-CoA epimerase: FX982_03181; 3-hydroxyacyl-CoA dehydrogenase / enoyl-CoA hydratase / 3-hydroxybutyryl-CoA epimerase / enoyl-CoA isomerase: FX982_04582.
- 5-Methyl-3-oxo-4-hexenoyl-CoA => 3-Methylcrotonyl-CoA. 5-Methyl-3-oxo-4-hexenoyl-CoA + CoA <=> 3-Methylcrotonyl-CoA + Acetyl-CoA (R08095, EC 2.3.1.16). Catalysed by acetyl-CoA acyltransferase: FX982_04581.
- cis-2-Methyl-5-isopropylhexa-2,5-dienoyl-CoA => 3-Hydroxy-2,6-dimethyl-5-methylene-heptanoyl-CoA. cis-2-Methyl-5-isopropylhexa-2,5-dienoyl-CoA + H2O <=> 3-Hydroxy-2,6-dimethyl-5-methylene-heptanoyl-CoA (R06411, EC 4.2.1.17). Catalysed by enoyl-CoA hydratase: FX982_04073; 3-hydroxyacyl-CoA dehydrogenase / enoyl-CoA hydratase / 3-hydroxybutyryl-CoA epimerase: FX982_03181; 3-hydroxyacyl-CoA dehydrogenase / enoyl-CoA hydratase / 3-hydroxybutyryl-CoA epimerase / enoyl-CoA isomerase: FX982_04582.
- trans-2-Methyl-5-isopropylhexa-2,5-dienoyl-CoA => 3-Hydroxy-2,6-dimethyl-5-methylene-heptanoyl-CoA. trans-2-Methyl-5-isopropylhexa-2,5-dienoyl-CoA + H2O <=> 3-Hydroxy-2,6-dimethyl-5-methylene-heptanoyl-CoA (R06412, EC 4.2.1.17). Catalysed by enoyl-CoA hydratase: FX982_04073; 3-hydroxyacyl-CoA dehydrogenase / enoyl-CoA hydratase / 3-hydroxybutyryl-CoA epimerase: FX982_03181; 3-hydroxyacyl-CoA dehydrogenase / enoyl-CoA hydratase / 3-hydroxybutyryl-CoA epimerase / enoyl-CoA isomerase: FX982_04582.
